Pathway: Pentose and glucuronate interconversions - Leuconostoc mesenteroides subsp. mesenteroides ATCC 8293
KEGG pathway lme00040
Organism: Leuconostoc mesenteroides subsp. mesenteroides ATCC 8293 (Prokaryotes > Bacteria > Bacilli > Leuconostoc)
Derived from the reference map by orthology, which does not show that the pathway is active here.
Class: Metabolism > Carbohydrate metabolism

Reactions
D-Xylulose <=> D-Xylulose 5-phosphate. ATP + D-Xylulose <=> ADP + D-Xylulose 5-phosphate (R01639, EC 2.7.1.17). Catalysed by xylulokinase: LEUM_0131.
D-Glucose 1-phosphate => UDP-glucose. UTP + D-Glucose 1-phosphate <=> Diphosphate + UDP-glucose (R00289, EC 2.7.7.9). Catalysed by UTP--glucose-1-phosphate uridylyltransferase: LEUM_0599.
3-Dehydro-L-gulonate 6-phosphate => L-Xylulose 5-phosphate. 3-Dehydro-L-gulonate 6-phosphate + H+ <=> L-Xylulose 5-phosphate + CO2 (R07125, EC 4.1.1.85). Catalysed by 3-dehydro-L-gulonate-6-phosphate decarboxylase: LEUM_1994.
D-Xylose <=> D-Xylulose (R01432, EC 5.3.1.5). Catalysed by xylose isomerase: LEUM_0130.
2-Dehydro-3-deoxy-D-gluconate <=> (4S)-4,6-Dihydroxy-2,5-dioxohexanoate. 2-Dehydro-3-deoxy-D-gluconate + NAD+ <=> (4S)-4,6-Dihydroxy-2,5-dioxohexanoate + NADH + H+ (R01542, EC 1.1.1.127). Catalysed by 2-dehydro-3-deoxy-D-gluconate 5-dehydrogenase: LEUM_0922.
D-Ribulose 5-phosphate <=> D-Xylulose 5-phosphate (R01529, EC 5.1.3.1). Catalysed by ribulose-phosphate 3-epimerase: LEUM_1509.
L-Arabinose <=> L-Ribulose (R01761, EC 5.3.1.4). Catalysed by L-arabinose isomerase: LEUM_0852.
L-Ribulose 5-phosphate <=> L-Xylulose 5-phosphate (R03244, EC 5.1.3.22). Catalysed by L-ribulose-5-phosphate 3-epimerase: LEUM_1993.
L-Ribulose 5-phosphate <=> D-Xylulose 5-phosphate (R05850, EC 5.1.3.4). Catalysed by L-ribulose-5-phosphate 4-epimerase: LEUM_1992, LEUM_0855.

Compounds on the reference map, across all species
Pyruvate; 2-Oxoglutarate; UDP-glucose; D-Glucose 1-phosphate; Glycerone phosphate; Glycerol; UDP-glucuronate; D-Xylose; D-Glucuronate; D-Ribulose 5-phosphate; 2-Dehydro-3-deoxy-D-gluconate; D-Arabinose; D-Xylulose 5-phosphate; L-Arabinose; Glycolaldehyde; D-Ribulose; D-Xylulose; L-Xylulose; D-Galacturonate; Xylitol; 2,5-Dioxopentanoate; Pectate; Ribitol; D-Lyxose; D-Xylonate; L-Ribulose; D-Mannonate; L-Arabitol; D-Tagaturonate; 3-Dehydro-L-gulonate; Pectin; CDP-ribitol; L-Gulonate; D-Altronate; D-Fructuronate; D-Ribitol 5-phosphate; L-Ribulose 5-phosphate; L-Lyxose; D-Arabitol; D-Xylonolactone; Digalacturonate; L-Glyceraldehyde; D-Xylono-1,4-lactone; beta-D-Glucuronoside; L-Xylulose 5-phosphate; 2-Dehydro-3-deoxy-D-xylonate; 5-Dehydro-4-deoxy-D-glucuronate; (4S)-4,6-Dihydroxy-2,5-dioxohexanoate; (4R,5S)-4,5,6-Trihydroxy-2,3-dioxohexanoate; D-Glucuronate 1-phosphate; L-Xylonate; L-Lyxonate; 4-(4-Deoxy-alpha-D-gluc-4-enuronosyl)-D-galacturonate; L-Xylulose 1-phosphate; 3-Dehydro-L-gulonate 6-phosphate; L-Galactonate; 2-Dehydro-3-deoxy-L-galactonate; D-Ribulose 1-phosphate; 4-Deoxy-L-threo-hex-4-enopyranuronate

Related pathways
Glycolysis / Gluconeogenesis; Citrate cycle (TCA cycle); Pentose phosphate pathway; Galactose metabolism; Ascorbate and aldarate metabolism; Starch and sucrose metabolism; Amino sugar and nucleotide sugar metabolism; Glycerolipid metabolism; Inositol phosphate metabolism; Riboflavin metabolism
